D-alanine biosynthesis in Geodermatophilus normandii

Class: Amino-acid biosynthesis. Proteins placed by automatic annotation (unreviewed entries).

Sub-pathway: D-alanine from L-alanine
Step 1 of 1: alanine racemase (EC 5.1.1.1). Genes: JD79_01973 (A0A317QMD7)
  L-alanine = D-alanine [RHEA:20249]
